Coenzyme metabolism > phylloquinone biosynthesis > 1,4-dihydroxy-2-naphthoyl-CoA thioesterase (MenH/DHNAT)
Calamus simplicifolius, MapMan bin assignment (PLAZA 5.0)

Identifier: 7.14.6
Parent bin: Coenzyme metabolism > phylloquinone biosynthesis

Genes assigned to this bin (1):
- CALSI_Maker00011453
